L-arginine degradation via ADI pathway in Saccharothrix tamanrassetensis

Class: Amino-acid degradation. Proteins placed by automatic annotation (unreviewed entries).

Sub-pathway: carbamoyl phosphate from L-arginine
Step 1 of 2: arginine deiminase (EC 3.5.3.6). Genes: arcA (FHS29_005419, A0A841CNR7)
  L-arginine + H2O = L-citrulline + NH4(+) [RHEA:19597]
